Lipid IV(A) biosynthesis in Flavihumibacter petaseus NBRC 106054

Class: Glycolipid biosynthesis. Proteins placed by automatic annotation (unreviewed entries).

Sub-pathway: lipid IV(A) from (3R)-3-hydroxytetradecanoyl-[acyl-carrier-protein] and UDP-N-acetyl-alpha-D-glucosamine
Step 2 of 6: UDP-3-O-acyl-N-acetylglucosamine deacetylase (EC 3.5.1.108); 3-hydroxyacyl-[acyl-carrier-protein] dehydratase (EC 4.2.1.59). Genes: fabZ (FPE01S_04_02760, A0A0E9N5F0)
  a UDP-3-O-[(3R)-3-hydroxyacyl]-N-acetyl-alpha-D-glucosamine + H2O = a UDP-3-O-[(3R)-3-hydroxyacyl]-alpha-D-glucosamine + acetate [RHEA:67816]
  a (3R)-hydroxyacyl-[ACP] = a (2E)-enoyl-[ACP] + H2O [RHEA:13097]
Step 6 of 6: tetraacyldisaccharide 4'-kinase (EC 2.7.1.130). Genes: lpxK (FPE01S_03_06160, A0A0E9N463)
  a lipid A disaccharide + ATP = a lipid IVA + ADP + H(+) [RHEA:67840]
